Path2Models BMID000000141837: Starch and sucrose metabolism
Organism: Caldicellulosiruptor kronotskyensis (strain DSM 18902 / VKM B-2412 / 2002)
23 reactions and 33 genes.
The model assigns no subsystems; reactions are grouped by the KEGG pathway of their KEGG reaction, so a group may be only a fragment of its pathway. Arrows are two-way because the pipeline did not curate directions.

1. alpha-D-Glucose 6-phosphate ketol-isomerase (MNXR35757_i), EC 5.3.1.9
   beta-D-fructofuranose 6-phosphate(2-) <=> alpha-D-glucose 6-phosphate(2-)  (intracellular)
   Genes: Calkro_2007
   KEGG R02740

2. ATP:alpha-D-glucose 6-phosphotransferase (MNXR14890_i), EC 2.7.1.1, 2.7.1.2
   H(+) + alpha-D-glucose 6-phosphate(2-) + ADP <=> ATP + alpha-D-glucose  (intracellular)
   Genes: Calkro_2082
   KEGG R01786

3. D-Glucoside glucohydrolase (MNXR59493_i), EC 3.2.1.21
   H2O + D-glucoside <=> a primary alcohol + alpha-D-glucose  (intracellular)
   Genes: Calkro_0181 or Calkro_2176
   KEGG R03527

4. beta-D-glucuronoside glucuronosohydrolase (MNXR59258_i), EC 3.2.1.31
   acceptor beta-D-glucuronoside + H2O <=> D-glucopyranuronate + a primary alcohol  (intracellular)
   Genes: Calkro_0120
   KEGG R01478

5. 1,4-alpha-D-Glucan glucohydrolase (MNXR14893_i), EC 3.2.1.10, 3.2.1.3
   starch + H2O <=> starch + alpha-D-glucose  (intracellular)
   Genes: Calkro_2408
   KEGG R01790, R01791

6. 1,4-alpha-D-Glucan:1,4-alpha-D-glucan 6-alpha-D-(1,4-alpha-D-glucano)-transferase (MNXR59322_i), EC 2.4.1.18
   linear maltodextrin <=> starch  (intracellular)
   Genes: Calkro_2076
   KEGG R02110, R06186

7. 1,4-alpha-D-Glucan glucanohydrolase (MNXR14946_i), EC 3.2.1.1
   starch <=> starch + H2O  (intracellular)
   Genes: Calkro_2177
   KEGG R02108, R06209

8. 1,4-alpha-D-Glucan:orthophosphate alpha-D-glucosyltransferase (MNXR59323_i), EC 2.4.1.1
   linear maltodextrin + alpha-D-glucose 1-phosphate(2-) <=> starch + phosphate  (intracellular)
   Genes: Calkro_0285 or Calkro_2080
   KEGG R02111, R06185

9. Isomaltose 6-alpha-D-glucanohydrolase (MNXR58100_i), EC 3.2.1.10, 3.2.1.21
   H2O + isomaltose <=> D-glucopyranose + alpha-D-glucose  (intracellular)
   Genes: Calkro_2408
   KEGG R01718

10. alpha-D-Glucose 6-phosphate phosphohydrolase (MNXR14892_i), EC 3.1.3.9
   H2O + alpha-D-glucose 6-phosphate(2-) <=> phosphate + alpha-D-glucose  (intracellular)
   Genes: Calkro_2082
   KEGG R01788

11. Maltose:phosphate 1-beta-D-glucosyltransferase (MNXR14845_i), EC 2.4.1.8
   maltose + phosphate <=> D-glucopyranose + beta-D-glucose 1-phosphate(2-)  (intracellular)
   Genes: Calkro_0087
   KEGG R01555, R06040

12. beta-D-Glucose 1-phosphate 1,6-phosphomutase (MNXR6562_i), EC 5.4.2.6
   beta-D-glucose 1-phosphate(2-) <=> beta-D-glucose 6-phosphate(2-)  (intracellular)
   Genes: Calkro_0089 or MetaCyc_GI5C_91_MONOMER
   KEGG R02728

13. alpha-D-Glucose 1-phosphate 1,6-phosphomutase (MNXR34277_i), EC 5.4.2.10, 5.4.2.2, 5.4.2.5, 5.4.2.6, 5.4.2.8
   alpha-D-glucose 6-phosphate(2-) <=> alpha-D-glucose 1-phosphate(2-)  (intracellular)
   Genes: MetaCyc_GI5C_103_MONOMER or MetaCyc_GI5C_633_MONOMER or MetaCyc_GI5C_983_MONOMER
   KEGG R00959

14. UTP:alpha-D-glucose-1-phosphate uridylyltransferase (MNXR37123_i), EC 2.7.7.9
   H(+) + diphosphate(3-) + UDP-D-glucose(2-) <=> H(+) + UTP (3-) + alpha-D-glucose 1-phosphate(2-)  (intracellular)
   Genes: Calkro_1545 or MetaCyc_GI5C_1586_MONOMER
   KEGG R00289

15. CTP:alpha-D-glucose-1-phosphate cytidylyltransferase (MNXR33817_i), EC 2.7.7.33
   H(+) + diphosphate(3-) + CDP-D-glucose(2-) <=> H(+) + CTP(3-) + alpha-D-glucose 1-phosphate(2-)  (intracellular)
   Genes: Calkro_1059 or MetaCyc_GI5C_1090_MONOMER
   KEGG R00956

16. ATP:alpha-D-glucose-1-phosphate adenylyltransferase (MNXR33815_i), EC 2.7.7.27
   H(+) + ATP + alpha-D-glucose 1-phosphate(2-) <=> diphosphate(3-) + ADP-D-glucose  (intracellular)
   Genes: Calkro_2077 or Calkro_2078 or MetaCyc_GI5C_2127_MONOMER or MetaCyc_GI5C_2128_MONOMER
   KEGG R00948

17. ADP-glucose:1,4-alpha-D-glucan 4-alpha-D-glucosyltransferase (MNXR59368_i), EC 2.4.1.21
   linear maltodextrin + ADP <=> ADP-D-glucose + linear maltodextrin  (intracellular)
   Genes: Calkro_2079
   KEGG R02421, R06049

18. ATP:D-fructose 6-phosphotransferase (MNXR35952_i), EC 2.7.1.1, 2.7.1.4
   H(+) + ADP + beta-D-fructofuranose 6-phosphate(2-) <=> beta-D-fructofuranose + ATP  (intracellular)
   Genes: Calkro_0514 or MetaCyc_GI5C_529_MONOMER
   KEGG R00760, R00867

19. UDP-glucose:NAD+ 6-oxidoreductase (MNXR24865_i), EC 1.1.1.22
   H2O + UDP-D-glucose(2-) + 2 NAD(+) <=> 3 H(+) + 2 NADH(2-) + UDP-alpha-D-glucuronate(3-)  (intracellular)
   Genes: MetaCyc_GI5C_918_MONOMER or MetaCyc_GI5C_1503_MONOMER
   KEGG R00286

20. 1,4-beta-D-Glucan glucohydrolase (MNXR35780_i), EC 3.2.1.21
   H2O + Cellulose <=> beta-D-glucose + Cellulose  (intracellular)
   Genes: Calkro_0181 or Calkro_2176
   KEGG R02887, R06077

21. cellobiose glucohydrolase (MNXR14507_i), EC 3.2.1.21
   H2O + cellobiose <=> 2 beta-D-glucose  (intracellular)
   Genes: Calkro_0181 or Calkro_2176
   KEGG R00026

22. 1,4-(1,3;1,4)-beta-D-Glucan 4-glucanohydrolase (MNXR35779_i), EC 3.2.1.4, 3.2.1.91
   H2O + Cellulose <=> cellobiose + Cellulose  (intracellular)
   Genes: Calkro_2036
   KEGG R02886

23. D-xylose xylohydrolase (MNXR14817_i), EC 3.2.1.37
   H2O + 1,4-beta-D-Xylan <=> D-xylose + 1,4-beta-D-Xylan  (intracellular)
   Genes: Calkro_0573 or Calkro_2383 or Calkro_2386
   KEGG R01433, R06203